Pathway: Peptidoglycan biosynthesis - Streptococcus pneumoniae INV200 (serotype 14)
KEGG pathway snv00550
Organism: Streptococcus pneumoniae INV200 (serotype 14) (Prokaryotes > Bacteria > Bacilli > Streptococcus)
The steps and any description are KEGG's general ones. This genome's genes are matched to them by orthology.
Class: Metabolism > Glycan biosynthesis and metabolism

Peptidoglycan is a macromolecule made of long aminosugar strands cross-linked by short peptides. It forms the cell wall in bacteria surrounding the cytoplasmic membrane. The glycan strands are typically comprised of repeating N-acetylglucosamine (GlcNAc) and N-acetylmuramic acid (MurNAc) disaccharides. Each MurNAc is linked to a peptide of three to five amino acid residues. Disaccharide subunits are first assembled on the cytoplasmic side of the bacterial membrane on a polyisoprenoid anchor (lipid I and II). Polymerization of disaccharide subunits by transglycosylases and cross-linking of glycan strands by transpeptidases occur on the other side of the membrane. Bacterial cell wall biosynthesis inhibitors form a major class of antibiotics.

Reactions
  UDP-N-acetyl-alpha-D-glucosamine => UDP-N-acetyl-3-(1-carboxyvinyl)-D-glucosamine. Phosphoenolpyruvate + UDP-N-acetyl-alpha-D-glucosamine <=> UDP-N-acetyl-3-(1-carboxyvinyl)-D-glucosamine + Orthophosphate (R00660, EC 2.5.1.7). Catalysed by UDP-N-acetylglucosamine 1-carboxyvinyltransferase: murZ (SPNINV200_11220), murA1 (SPNINV200_17770).
  UDP-N-acetyl-3-(1-carboxyvinyl)-D-glucosamine => UDP-N-acetylmuramate. UDP-N-acetylmuramate + NAD+ <=> UDP-N-acetyl-3-(1-carboxyvinyl)-D-glucosamine + NADH + H+ (R03191, EC 1.3.1.98). Catalysed by UDP-N-acetylmuramate dehydrogenase: murB (SPNINV200_12340).
  UDP-N-acetylmuramate => UDP-N-acetylmuramoyl-L-alanine. ATP + UDP-N-acetylmuramate + L-Alanine <=> ADP + Orthophosphate + UDP-N-acetylmuramoyl-L-alanine (R03193, EC 6.3.2.8). Catalysed by UDP-N-acetylmuramate--alanine ligase: murC (SPNINV200_13590).
  UDP-N-acetylmuramoyl-L-alanine => UDP-N-acetylmuramoyl-L-alanyl-D-glutamate. ATP + UDP-N-acetylmuramoyl-L-alanine + D-Glutamate <=> ADP + Orthophosphate + UDP-N-acetylmuramoyl-L-alanyl-D-glutamate (R02783, EC 6.3.2.9). Catalysed by UDP-N-acetylmuramoylalanine--D-glutamate ligase: murD (SPNINV200_06080).
  UDP-N-acetylmuramoyl-L-alanyl-D-glutamate => UDP-N-acetylmuramoyl-L-alanyl-gamma-D-glutamyl-L-lysine. ATP + UDP-N-acetylmuramoyl-L-alanyl-D-glutamate + L-Lysine <=> ADP + Orthophosphate + UDP-N-acetylmuramoyl-L-alanyl-gamma-D-glutamyl-L-lysine (R02786, EC 6.3.2.7). Catalysed by UDP-N-acetylmuramoyl-L-alanyl-D-glutamate-L-lysine ligase: murE (SPNINV200_13670).
  UDP-N-acetylmuramoyl-L-alanyl-gamma-D-glutamyl-L-lysine + D-Alanyl-D-alanine => UDPMurNAc(oyl-L-Ala-D-gamma-Glu-L-Lys-D-Ala-D-Ala). ATP + UDP-N-acetylmuramoyl-L-alanyl-gamma-D-glutamyl-L-lysine + D-Alanyl-D-alanine <=> ADP + Orthophosphate + UDPMurNAc(oyl-L-Ala-D-gamma-Glu-L-Lys-D-Ala-D-Ala) (R04573, EC 6.3.2.10). Catalysed by UDP-N-acetylmuramoyl-tripeptide--D-alanyl-D-alanine ligase: murF (SPNINV200_14930).
  UDPMurNAc(oyl-L-Ala-D-gamma-Glu-L-Lys-D-Ala-D-Ala) + di-trans,poly-cis-Undecaprenyl phosphate => MurAc(oyl-L-Ala-D-gamma-Glu-L-Lys-D-Ala-D-Ala)-diphospho-undecaprenol. UDPMurNAc(oyl-L-Ala-D-gamma-Glu-L-Lys-D-Ala-D-Ala) + di-trans,poly-cis-Undecaprenyl phosphate <=> UMP + MurAc(oyl-L-Ala-D-gamma-Glu-L-Lys-D-Ala-D-Ala)-diphospho-undecaprenol (R05629, EC 2.7.8.13). Catalysed by phospho-N-acetylmuramoyl-pentapeptide-transferase: mraY (SPNINV200_03030).
  MurAc(oyl-L-Ala-D-gamma-Glu-L-Lys-D-Ala-D-Ala)-diphospho-undecaprenol => Undecaprenyl-diphospho-N-acetylmuramoyl-(N-acetylglucosamine)-L-alanyl-gamma-D-glutamyl-L-lysyl-D-alanyl-D-alanine. MurAc(oyl-L-Ala-D-gamma-Glu-L-Lys-D-Ala-D-Ala)-diphospho-undecaprenol + UDP-N-acetyl-alpha-D-glucosamine <=> Undecaprenyl-diphospho-N-acetylmuramoyl-(N-acetylglucosamine)-L-alanyl-gamma-D-glutamyl-L-lysyl-D-alanyl-D-alanine + UDP (R05662, EC 2.4.1.227). Catalysed by UDP-N-acetylglucosamine--N-acetylmuramyl-(pentapeptide) pyrophosphoryl-undecaprenol N-acetylglucosamine transferase: murG (SPNINV200_06090).
  Undecaprenyl-diphospho-N-acetylmuramoyl-(N-acetylglucosamine)-L-alanyl-gamma-D-glutamyl-L-lysyl-D-alanyl-D-alanine => Undecaprenyl-diphospho-N-acetylmuramoyl-(N-acetylglucosamine)-L-alanyl-D-isoglutaminyl-L-lysyl-D-alanyl-D-alanine. ATP + Undecaprenyl-diphospho-N-acetylmuramoyl-(N-acetylglucosamine)-L-alanyl-gamma-D-glutamyl-L-lysyl-D-alanyl-D-alanine + Ammonia <=> ADP + Orthophosphate + Undecaprenyl-diphospho-N-acetylmuramoyl-(N-acetylglucosamine)-L-alanyl-D-isoglutaminyl-L-lysyl-D-alanyl-D-alanine (R05030, EC 6.3.5.13). Catalysed by lipid II isoglutaminyl synthase (glutamine-hydrolysing): SPNINV200_14230; lipid II isoglutaminyl synthase (glutamine-hydrolysing): SPNINV200_14220.
  Undecaprenyl-diphospho-N-acetylmuramoyl-(N-acetylglucosamine)-L-alanyl-gamma-D-glutamyl-L-lysyl-D-alanyl-D-alanine => Undecaprenyl-diphospho-N-acetylmuramoyl-(N-acetylglucosamine)-L-alanyl-gamma-D-glutamyl-L-lysyl-(L-alanyl)-D-alanyl-D-alanine. L-Alanyl-tRNA + Undecaprenyl-diphospho-N-acetylmuramoyl-(N-acetylglucosamine)-L-alanyl-gamma-D-glutamyl-L-lysyl-D-alanyl-D-alanine <=> tRNA(Ala) + Undecaprenyl-diphospho-N-acetylmuramoyl-(N-acetylglucosamine)-L-alanyl-gamma-D-glutamyl-L-lysyl-(L-alanyl)-D-alanyl-D-alanine (R08779, EC 2.3.2.10). Catalysed by serine/alanine adding enzyme: murM (SPNINV200_05420).
  Undecaprenyl-diphospho-N-acetylmuramoyl-(N-acetylglucosamine)-L-alanyl-gamma-D-glutamyl-L-lysyl-(L-alanyl)-D-alanyl-D-alanine => Undecaprenyl-diphospho-N-acetylmuramoyl-(N-acetylglucosamine)-L-alanyl-gamma-D-glutamyl-L-lysyl-(L-alanyl-L-alanyl)-D-alanyl-D-alanine. L-Alanyl-tRNA + Undecaprenyl-diphospho-N-acetylmuramoyl-(N-acetylglucosamine)-L-alanyl-gamma-D-glutamyl-L-lysyl-(L-alanyl)-D-alanyl-D-alanine <=> tRNA(Ala) + Undecaprenyl-diphospho-N-acetylmuramoyl-(N-acetylglucosamine)-L-alanyl-gamma-D-glutamyl-L-lysyl-(L-alanyl-L-alanyl)-D-alanyl-D-alanine (R08780, EC 2.3.2.-). Catalysed by alanine adding enzyme: murN (SPNINV200_05430).
  UDP-N-acetylmuramoyl-L-alanyl-gamma-D-glutamyl-meso-2,6-diaminopimelate + D-Alanyl-D-alanine => UDP-N-acetylmuramoyl-L-alanyl-D-glutamyl-6-carboxy-L-lysyl-D-alanyl-D-alanine. ATP + UDP-N-acetylmuramoyl-L-alanyl-gamma-D-glutamyl-meso-2,6-diaminopimelate + D-Alanyl-D-alanine <=> ADP + Orthophosphate + UDP-N-acetylmuramoyl-L-alanyl-D-glutamyl-6-carboxy-L-lysyl-D-alanyl-D-alanine (R04617, EC 6.3.2.10). Catalysed by UDP-N-acetylmuramoyl-tripeptide--D-alanyl-D-alanine ligase: murF.
  UDP-N-acetylmuramoyl-L-alanyl-D-glutamyl-6-carboxy-L-lysyl-D-alanyl-D-alanine + di-trans,poly-cis-Undecaprenyl phosphate => Undecaprenyl-diphospho-N-acetylmuramoyl-L-alanyl-D-glutamyl-meso-2,6-diaminopimeloyl-D-alanyl-D-alanine. UDP-N-acetylmuramoyl-L-alanyl-D-glutamyl-6-carboxy-L-lysyl-D-alanyl-D-alanine + di-trans,poly-cis-Undecaprenyl phosphate <=> UMP + Undecaprenyl-diphospho-N-acetylmuramoyl-L-alanyl-D-glutamyl-meso-2,6-diaminopimeloyl-D-alanyl-D-alanine (R05630, EC 2.7.8.13). Catalysed by phospho-N-acetylmuramoyl-pentapeptide-transferase: mraY.
  Undecaprenyl-diphospho-N-acetylmuramoyl-L-alanyl-D-glutamyl-meso-2,6-diaminopimeloyl-D-alanyl-D-alanine => Undecaprenyl-diphospho-N-acetylmuramoyl-(N-acetylglucosamine)-L-alanyl-D-glutamyl-meso-2,6-diaminopimeloyl-D-alanyl-D-alanine. Undecaprenyl-diphospho-N-acetylmuramoyl-L-alanyl-D-glutamyl-meso-2,6-diaminopimeloyl-D-alanyl-D-alanine + UDP-N-acetyl-alpha-D-glucosamine <=> Undecaprenyl-diphospho-N-acetylmuramoyl-(N-acetylglucosamine)-L-alanyl-D-glutamyl-meso-2,6-diaminopimeloyl-D-alanyl-D-alanine + UDP (R05032, EC 2.4.1.227). Catalysed by UDP-N-acetylglucosamine--N-acetylmuramyl-(pentapeptide) pyrophosphoryl-undecaprenol N-acetylglucosamine transferase: murG.
  UDP-N-acetyl-3-(1-carboxyvinyl)-D-glucosamine => UDP-N-acetylmuramate. UDP-N-acetylmuramate + NADP+ <=> UDP-N-acetyl-3-(1-carboxyvinyl)-D-glucosamine + NADPH + H+ (R03192, EC 1.3.1.98). Catalysed by UDP-N-acetylmuramate dehydrogenase: murB.
  D-Alanine <=> D-Alanyl-D-alanine. ATP + 2 D-Alanine <=> ADP + Orthophosphate + D-Alanyl-D-alanine (R01150, EC 6.3.2.4). Catalysed by D-alanine-D-alanine ligase: ddlA (SPNINV200_14940).
  di-trans,poly-cis-Undecaprenol => di-trans,poly-cis-Undecaprenyl phosphate. ATP + di-trans,poly-cis-Undecaprenol <=> ADP + di-trans,poly-cis-Undecaprenyl phosphate (R05626, EC 2.7.1.66). Catalysed by undecaprenol kinase: dgk (SPNINV200_08890).
  trans,trans-Farnesyl diphosphate => di-trans,poly-cis-Undecaprenyl diphosphate. trans,trans-Farnesyl diphosphate + 8 Isopentenyl diphosphate <=> di-trans,poly-cis-Undecaprenyl diphosphate + 8 Diphosphate (R06447, EC 2.5.1.31). Catalysed by undecaprenyl diphosphate synthase: uppS (SPNINV200_02420).
  di-trans,poly-cis-Undecaprenyl diphosphate => di-trans,poly-cis-Undecaprenyl phosphate. di-trans,poly-cis-Undecaprenyl diphosphate + H2O <=> di-trans,poly-cis-Undecaprenyl phosphate + Orthophosphate (R05627, EC 3.6.1.27). Catalysed by undecaprenyl-diphosphatase: bacA (SPNINV200_04160); undecaprenyl-diphosphatase: SPNINV200_04340.

Other genes on the map
  pbp1A (SPNINV200_03300): putative penicillin-binding protein 1A [K05366; EC 2.4.99.28, 3.4.16.4]
  pbp2A (SPNINV200_18230): penicillin-binding protein 2a [K12555; EC 2.4.99.28, 3.4.16.4]
  SPNINV200_07690: putative D-alanyl-D-alanine carboxypeptidase [K07258; EC 3.4.16.4]
  SPNINV200_05560: D-Ala D-Ala carboxypeptidase [K07260; EC 3.4.17.14]
  pbp1B (SPNINV200_19100): penicillin-binding protein 1B [K03693]
  penA (SPNINV200_14960): penicillin-binding protein 2b [K00687]
  pbp2X (SPNINV200_03020): Penicillin-binding protein 2X [K12556]

Compounds on the reference map, across all species
UDP-N-acetyl-alpha-D-glucosamine; D-Alanine; trans,trans-Farnesyl diphosphate; UDP-N-acetylmuramoyl-L-alanyl-D-glutamate; D-Alanyl-D-alanine; UDP-N-acetylmuramate; UDP-N-acetylmuramoyl-L-alanine; di-trans,poly-cis-Undecaprenyl diphosphate; UDP-N-acetyl-3-(1-carboxyvinyl)-D-glucosamine; UDPMurNAc(oyl-L-Ala-D-gamma-Glu-L-Lys-D-Ala-D-Ala); MurAc(oyl-L-Ala-D-gamma-Glu-L-Lys-D-Ala-D-Ala)-diphospho-undecaprenol; UDP-N-acetylmuramoyl-L-alanyl-gamma-D-glutamyl-meso-2,6-diaminopimelate; UDP-N-acetylmuramoyl-L-alanyl-D-glutamyl-6-carboxy-L-lysyl-D-alanyl-D-alanine; UDP-N-acetylmuramoyl-L-alanyl-gamma-D-glutamyl-L-lysine; Undecaprenyl-diphospho-N-acetylmuramoyl-(N-acetylglucosamine)-L-alanyl-gamma-D-glutamyl-L-lysyl-D-alanyl-D-alanine; Undecaprenyl-diphospho-N-acetylmuramoyl-(N-acetylglucosamine)-L-alanyl-D-isoglutaminyl-L-lysyl-D-alanyl-D-alanine; Undecaprenyl-diphospho-N-acetylmuramoyl-(N-acetylglucosamine)-L-alanyl-D-isoglutaminyl-L-lysyl-(glycyl)5-D-alanyl-D-alanine; Crosslinked peptidoglycan; Undecaprenyl-diphospho-N-acetylmuramoyl-L-alanyl-D-glutamyl-meso-2,6-diaminopimeloyl-D-alanyl-D-alanine; Undecaprenyl-diphospho-N-acetylmuramoyl-(N-acetylglucosamine)-L-alanyl-D-glutamyl-meso-2,6-diaminopimeloyl-D-alanyl-D-alanine; Undecaprenyl-diphospho-N-acetylmuramoyl-(N-acetylglucosamine)-L-alanyl-D-isoglutaminyl-L-lysyl-(glycyl)-D-alanyl-D-alanine; Undecaprenyl-diphospho-N-acetylmuramoyl-(N-acetylglucosamine)-L-alanyl-D-isoglutaminyl-L-lysyl-(glycyl)3-D-alanyl-D-alanine; Undecaprenyl-diphospho-N-acetylmuramoyl-(N-acetylglucosamine)-L-alanyl-gamma-D-glutamyl-L-lysyl-(L-alanyl-L-alanyl)-D-alanyl-D-alanine; Undecaprenyl-diphospho-N-acetylmuramoyl-(N-acetylglucosamine)-L-alanyl-gamma-D-glutamyl-L-lysyl-(L-alanyl)-D-alanyl-D-alanine; di-trans,poly-cis-Undecaprenyl phosphate; di-trans,poly-cis-Undecaprenol; UDP-N-acetyl-alpha-D-muramoyl-L-alanyl-L-glutamate

Related pathways
  D-Amino acid metabolism; Amino sugar and nucleotide sugar metabolism; Terpenoid backbone biosynthesis
